# Cell cycle organisation > organelle division > plastid division > FtsZ ring placement > assembly factor (ARC3)

Organism: Punica granatum
Source: MapMan bin assignment (PLAZA 5.0)

Genes assigned to this bin (1):
- PGR142G0977

Identifier: 13.6.1.2.4
Parent bin: Cell cycle organisation > organelle division > plastid division > FtsZ ring placement
